One subsystem of Path2Models BMID000000141064, a genome-scale metabolic model of Pectobacterium wasabiae (strain WPP163): 30 reactions and 36 genes.
The model assigns no subsystems; reactions are grouped by the KEGG pathway of their KEGG reaction, so a group may be only a fragment of its pathway. Arrows are two-way because the pipeline did not curate directions.

1. D-Ribulose-5-phosphate 3-epimerase, EC 5.1.3.1
   D-xylulose 5-phosphate(2-) <=> D-ribulose 5-phosphate(2-)  (intracellular)
   Genes: Pecwa_4056

2. ATP:D-ribulose 5-phosphotransferase, EC 2.7.1.16, 2.7.1.47
   H(+) + D-ribulose 5-phosphate(2-) + ADP <=> ATP + D-Ribulose  (intracellular)
   Genes: Pecwa_2328

3. 3-dehydro-L-gulonate-6-phosphate carboxy-lyase, EC 4.1.1.85
   H(+) + 3-dehydro-L-gulonate 6-phosphate <=> L-xylulose 5-phosphate(2-) + CO(2)  (intracellular)
   Genes: Pecwa_3893

4. L-ribulose-5-phosphate 3-epimerase, EC 5.-.-.-, 5.1.3.1, 5.1.3.22
   L-xylulose 5-phosphate(2-) <=> L-ribulose 5-phosphate(2-)  (intracellular)
   Genes: Pecwa_3894

5. ATP:L-ribulose 5-phosphotransferase, EC 2.7.1.16
   H(+) + ADP + L-ribulose 5-phosphate(2-) <=> L-Ribulose + ATP  (intracellular)
   Genes: Pecwa_2328

6. L-Arabinose aldose-ketose-isomerase, EC 5.3.1.4
   L-arabinopyranose <=> L-Ribulose  (intracellular)
   Genes: Pecwa_2327

7. L-ribulose-5-phosphate 4-epimerase, EC 5.1.3.4
   D-xylulose 5-phosphate(2-) <=> L-ribulose 5-phosphate(2-)  (intracellular)
   Genes: Pecwa_2637 or Pecwa_3895

8. ATP:L-xylulose 5-phosphotransferase, EC 2.7.1.53
   H(+) + L-xylulose 5-phosphate(2-) + ADP <=> ATP + L-Xylulose  (intracellular)
   Genes: Pecwa_3892

9. ATP:L-xylulose 1-phosphotransferase, EC 2.7.1.5
   ATP + L-Xylulose <=> ADP + L-Xylulose 1-phosphate  (intracellular)
   Genes: Pecwa_0499

10. L-xylulose 1-phosphate glycolaldehyde-lyase (glycerone-phosphate-forming), EC 4.1.2.19
   H(+) + glycolaldehyde + glycerone phosphate <=> L-Xylulose 1-phosphate  (intracellular)
   Genes: Pecwa_0497

11. ATP:3-dehydro-L-gulonate 6-phosphotransferase, EC 2.7.1.53
   H(+) + 3-dehydro-L-gulonate 6-phosphate + ADP <=> ATP + 3-dehydro-L-gulonate  (intracellular)
   Genes: Pecwa_3892

12. 3-Dehydro-L-gulonate:NAD+ 2-oxidoreductase, EC 1.1.1.130
   H(+) + NADH(2-) + 2,3-diketogulonate <=> 3-dehydro-L-gulonate + NAD(+)  (intracellular)
   Genes: Pecwa_3889

13. 3-Dehydro-L-gulonate:NADP+ 2-oxidoreductase, EC 1.1.1.130
   H(+) + NADPH + 2,3-diketogulonate <=> NADP(+) + 3-dehydro-L-gulonate  (intracellular)
   Genes: Pecwa_3889

14. UDP-glucose:NAD+ 6-oxidoreductase, EC 1.1.1.22
   H2O + UDP-D-glucose(2-) + 2 NAD(+) <=> 3 H(+) + 2 NADH(2-) + UDP-alpha-D-glucuronate(3-)  (intracellular)
   Genes: Pecwa_1349

15. D-Mannonate:NAD+ 5-oxidoreductase, EC 1.1.1.57
   H(+) + NADH(2-) + D-fructuronate <=> D-mannonate + NAD(+)  (intracellular)
   Genes: Pecwa_0928 or Pecwa_1039

16. D-mannonate hydro-lyase, EC 4.2.1.8
   H2O + 2-dehydro-3-deoxy-D-gluconate <=> D-mannonate  (intracellular)
   Genes: Pecwa_3323

17. D-Altronate:NAD+ 3-oxidoreductase, EC 1.1.1.57, 1.1.1.58
   H(+) + NADH(2-) + D-Tagaturonate <=> D-altronate + NAD(+)  (intracellular)
   Genes: Pecwa_0064 or Pecwa_0747

18. D-altronate hydro-lyase (2-dehydro-3-deoxy-D-gluconate-forming), EC 4.2.1.7
   H2O + 2-dehydro-3-deoxy-D-gluconate <=> D-altronate  (intracellular)
   Genes: Pecwa_0748

19. 2-Dehydro-3-deoxy-D-gluconate:NAD+ 5-oxidoreductase, EC 1.1.1.125, 1.1.1.127
   H(+) + NADH(2-) + 3-deoxy-D-glycero-hexo-2,5-diulosonate <=> 2-dehydro-3-deoxy-D-gluconate + NAD(+)  (intracellular)
   Genes: Pecwa_2202

20. ATP:D-xylulose 5-phosphotransferase, EC 2.7.1.17
   H(+) + D-xylulose 5-phosphate(2-) + ADP <=> ATP + D-Xylulose  (intracellular)
   Genes: Pecwa_4438

21. D-xylose aldose-ketose-isomerase, EC 5.3.1.5
   D-xylose <=> D-Xylulose  (intracellular)
   Genes: Pecwa_2644 or Pecwa_4437

22. UTP:alpha-D-glucose-1-phosphate uridylyltransferase, EC 2.7.7.9
   H(+) + diphosphate(3-) + UDP-D-glucose(2-) <=> H(+) + UTP (3-) + alpha-D-glucose 1-phosphate(2-)  (intracellular)
   Genes: Pecwa_2281 or Pecwa_3015

23. D-glucuronate aldose-ketose-isomerase, EC 5.3.1.12
   D-glucopyranuronate <=> D-fructuronate  (intracellular)
   Genes: Pecwa_0746

24. D-Galacturonate aldose-ketose-isomerase, EC 5.3.1.12
   D-Tagaturonate <=> alpha-D-galacturonate  (intracellular)
   Genes: Pecwa_0746

25. Poly(1,4-alpha-D-galacturonate) galacturonohydrolase, EC 3.2.1.15, 3.2.1.67
   H2O + Pectate <=> alpha-D-galacturonate + Pectate  (intracellular)
   Genes: Pecwa_3321

26. Poly(1,4-alpha-D-galacturonate) glycanohydrolase, EC 3.2.1.15
   H2O + Pectate <=> alpha-D,alpha-D-digalacturonate + Pectate  (intracellular)
   Genes: Pecwa_3321

27. Pectin pectylhydrolase, EC 3.1.1.11
   H2O + a pectin <=> methanol + Pectate  (intracellular)
   Genes: Pecwa_1228 or Pecwa_4427

28. (1->4)-alpha-D-galacturonan reducing-end-disaccharide-lyase, EC 4.2.2.2, 4.2.2.9
   4-(4-deoxy-alpha-D-gluc-4-enuronosyl)-D-galacturonate + Pectate <=> Pectate  (intracellular)
   Genes: Pecwa_2511 or Pecwa_4035 or Pecwa_4036 or Pecwa_4037 or Pecwa_2201

29. 4-(4-deoxy-alpha-D-galact-4-enuronosyl)-D-galacturonate lyase, EC 4.2.2.6
   2 5-dehydro-4-deoxy-D-glucuronate <=> 4-(4-deoxy-alpha-D-gluc-4-enuronosyl)-D-galacturonate  (intracellular)
   Genes: Pecwa_2176

30. 5-Dehydro-4-deoxy-D-glucuronate ketol-isomerase, EC 5.3.1.17
   5-dehydro-4-deoxy-D-glucuronate <=> 3-deoxy-D-glycero-hexo-2,5-diulosonate  (intracellular)
   Genes: Pecwa_2203 or Pecwa_4107

Genes: Pecwa_4056, Pecwa_3321, Pecwa_3893, Pecwa_3892, Pecwa_2327, Pecwa_2328, Pecwa_2637, Pecwa_3895, Pecwa_3894, Pecwa_4438, Pecwa_2644, Pecwa_4437, Pecwa_2281, Pecwa_3015, Pecwa_1349, Pecwa_0746, Pecwa_0928, Pecwa_1039, Pecwa_3323, Pecwa_0748, Pecwa_0064, Pecwa_0747, Pecwa_3889, Pecwa_1228, Pecwa_4427, Pecwa_2511, Pecwa_4035, Pecwa_4036, Pecwa_4037, Pecwa_2201, Pecwa_2176, Pecwa_2203, Pecwa_4107, Pecwa_2202, Pecwa_0499, Pecwa_0497

Subsystem: Pentose and glucuronate interconversions